Exchange/demand reaction in Paeniclostridium sordellii UMC4404
Subsystem of AGORA2 Paeniclostridium sordellii UMC4404, a genome-scale metabolic model of Paeniclostridium sordellii UMC4404, version 2.01. It holds 151 reactions and 109 genes.
Reactions are grouped by the subsystem they have in other AGORA2 strains.

- ATP + H2O => ADP + H+ + phosphate in the cytoplasm. Demand for ATP, Cytosolic, no gene assigned.
- => DNA replication in the cytoplasm. DNA replication, encoded by Paeniclostridium_sordellii_UMC4404__.RAST.CDS.3194 and unknown gene and (Paeniclostridium_sordellii_UMC4404__.RAST.CDS.326 or Paeniclostridium_sordellii_UMC4404__.RAST.CDS.407 or Paeniclostridium_sordellii_UMC4404__.RAST.CDS.2880) and Paeniclostridium_sordellii_UMC4404__.RAST.CDS.3198 and Paeniclostridium_sordellii_UMC4404__.RAST.CDS.3200 and Paeniclostridium_sordellii_UMC4404__.RAST.CDS.3510 and unknown gene and Paeniclostridium_sordellii_UMC4404__.RAST.CDS.215 and Paeniclostridium_sordellii_UMC4404__.RAST.CDS.1006 and Paeniclostridium_sordellii_UMC4404__.RAST.CDS.370 and Paeniclostridium_sordellii_UMC4404__.RAST.CDS.3066 and Paeniclostridium_sordellii_UMC4404__.RAST.CDS.2874 and (Paeniclostridium_sordellii_UMC4404__.RAST.CDS.3220 or Paeniclostridium_sordellii_UMC4404__.RAST.CDS.2813 or Paeniclostridium_sordellii_UMC4404__.RAST.CDS.1021) and Paeniclostridium_sordellii_UMC4404__.RAST.CDS.2172 and unknown genes and Paeniclostridium_sordellii_UMC4404__.RAST.CDS.3465 and Paeniclostridium_sordellii_UMC4404__.RAST.CDS.2307 and Paeniclostridium_sordellii_UMC4404__.RAST.CDS.371 and Paeniclostridium_sordellii_UMC4404__.RAST.CDS.2392 and Paeniclostridium_sordellii_UMC4404__.RAST.CDS.2409 and Paeniclostridium_sordellii_UMC4404__.RAST.CDS.3195 and unknown gene.
- => Protein biosynthesis in the cytoplasm. Protein biosynthesis, encoded by Paeniclostridium_sordellii_UMC4404__.RAST.CDS.2116 and Paeniclostridium_sordellii_UMC4404__.RAST.CDS.2125 and Paeniclostridium_sordellii_UMC4404__.RAST.CDS.2994 and Paeniclostridium_sordellii_UMC4404__.RAST.CDS.2160 and Paeniclostridium_sordellii_UMC4404__.RAST.CDS.3010 and Paeniclostridium_sordellii_UMC4404__.RAST.CDS.2124 and Paeniclostridium_sordellii_UMC4404__.RAST.CDS.216 and Paeniclostridium_sordellii_UMC4404__.RAST.CDS.2331 and (Paeniclostridium_sordellii_UMC4404__.RAST.CDS.2911 or Paeniclostridium_sordellii_UMC4404__.RAST.CDS.1857) and Paeniclostridium_sordellii_UMC4404__.RAST.CDS.2102 and unknown gene and Paeniclostridium_sordellii_UMC4404__.RAST.CDS.2117 and Paeniclostridium_sordellii_UMC4404__.RAST.CDS.2157 and Paeniclostridium_sordellii_UMC4404__.RAST.CDS.2912 and Paeniclostridium_sordellii_UMC4404__.RAST.CDS.3201 and Paeniclostridium_sordellii_UMC4404__.RAST.CDS.182 and Paeniclostridium_sordellii_UMC4404__.RAST.CDS.2101 and Paeniclostridium_sordellii_UMC4404__.RAST.CDS.3001 and Paeniclostridium_sordellii_UMC4404__.RAST.CDS.2106 and Paeniclostridium_sordellii_UMC4404__.RAST.CDS.2115 and Paeniclostridium_sordellii_UMC4404__.RAST.CDS.2099 and Paeniclostridium_sordellii_UMC4404__.RAST.CDS.2289 and Paeniclostridium_sordellii_UMC4404__.RAST.CDS.2109 and unknown gene and Paeniclostridium_sordellii_UMC4404__.RAST.CDS.2114 and Paeniclostridium_sordellii_UMC4404__.RAST.CDS.421 and (Paeniclostridium_sordellii_UMC4404__.RAST.CDS.1981 or Paeniclostridium_sordellii_UMC4404__.RAST.CDS.2950) and Paeniclostridium_sordellii_UMC4404__.RAST.CDS.291 and Paeniclostridium_sordellii_UMC4404__.RAST.CDS.2107 and Paeniclostridium_sordellii_UMC4404__.RAST.CDS.2162 and Paeniclostridium_sordellii_UMC4404__.RAST.CDS.2309 and Paeniclostridium_sordellii_UMC4404__.RAST.CDS.2170 and Paeniclostridium_sordellii_UMC4404__.RAST.CDS.2166 and Paeniclostridium_sordellii_UMC4404__.RAST.CDS.2112 and Paeniclostridium_sordellii_UMC4404__.RAST.CDS.3002 and unknown gene and Paeniclostridium_sordellii_UMC4404__.RAST.CDS.2098 and Paeniclostridium_sordellii_UMC4404__.RAST.CDS.2400 and Paeniclostridium_sordellii_UMC4404__.RAST.CDS.2624 and Paeniclostridium_sordellii_UMC4404__.RAST.CDS.2129 and Paeniclostridium_sordellii_UMC4404__.RAST.CDS.2110 and Paeniclostridium_sordellii_UMC4404__.RAST.CDS.2320 and Paeniclostridium_sordellii_UMC4404__.RAST.CDS.2103 and Paeniclostridium_sordellii_UMC4404__.RAST.CDS.2145 and Paeniclostridium_sordellii_UMC4404__.RAST.CDS.3007 and Paeniclostridium_sordellii_UMC4404__.RAST.CDS.356 and Paeniclostridium_sordellii_UMC4404__.RAST.CDS.195 and unknown gene and (Paeniclostridium_sordellii_UMC4404__.RAST.CDS.2127 or Paeniclostridium_sordellii_UMC4404__.RAST.CDS.2743) and Paeniclostridium_sordellii_UMC4404__.RAST.CDS.2100 and Paeniclostridium_sordellii_UMC4404__.RAST.CDS.2118 and Paeniclostridium_sordellii_UMC4404__.RAST.CDS.2135 and Paeniclostridium_sordellii_UMC4404__.RAST.CDS.2113 and (Paeniclostridium_sordellii_UMC4404__.RAST.CDS.1867 or Paeniclostridium_sordellii_UMC4404__.RAST.CDS.2143) and Paeniclostridium_sordellii_UMC4404__.RAST.CDS.2156 and Paeniclostridium_sordellii_UMC4404__.RAST.CDS.3219 and Paeniclostridium_sordellii_UMC4404__.RAST.CDS.2105 and Paeniclostridium_sordellii_UMC4404__.RAST.CDS.3305 and Paeniclostridium_sordellii_UMC4404__.RAST.CDS.3221 and Paeniclostridium_sordellii_UMC4404__.RAST.CDS.2134 and Paeniclostridium_sordellii_UMC4404__.RAST.CDS.2104 and Paeniclostridium_sordellii_UMC4404__.RAST.CDS.2108 and Paeniclostridium_sordellii_UMC4404__.RAST.CDS.2835 and Paeniclostridium_sordellii_UMC4404__.RAST.CDS.2396 and Paeniclostridium_sordellii_UMC4404__.RAST.CDS.3453 and Paeniclostridium_sordellii_UMC4404__.RAST.CDS.290 and Paeniclostridium_sordellii_UMC4404__.RAST.CDS.184 and Paeniclostridium_sordellii_UMC4404__.RAST.CDS.2126 and Paeniclostridium_sordellii_UMC4404__.RAST.CDS.3006 and Paeniclostridium_sordellii_UMC4404__.RAST.CDS.939 and Paeniclostridium_sordellii_UMC4404__.RAST.CDS.2161 and Paeniclostridium_sordellii_UMC4404__.RAST.CDS.3225 and Paeniclostridium_sordellii_UMC4404__.RAST.CDS.2111 and Paeniclostridium_sordellii_UMC4404__.RAST.CDS.3313 and Paeniclostridium_sordellii_UMC4404__.RAST.CDS.3496 and Paeniclostridium_sordellii_UMC4404__.RAST.CDS.2292 and Paeniclostridium_sordellii_UMC4404__.RAST.CDS.277.
- => RNA transcription in the cytoplasm. RNA transcription, encoded by Paeniclostridium_sordellii_UMC4404__.RAST.CDS.2399 and unknown gene and Paeniclostridium_sordellii_UMC4404__.RAST.CDS.2158 and unknown genes and Paeniclostridium_sordellii_UMC4404__.RAST.CDS.2390 and Paeniclostridium_sordellii_UMC4404__.RAST.CDS.2128 and Paeniclostridium_sordellii_UMC4404__.RAST.CDS.3202 and Paeniclostridium_sordellii_UMC4404__.RAST.CDS.2360 and (Paeniclostridium_sordellii_UMC4404__.RAST.CDS.2651 or Paeniclostridium_sordellii_UMC4404__.RAST.CDS.1007) and Paeniclostridium_sordellii_UMC4404__.RAST.CDS.413 and unknown gene and Paeniclostridium_sordellii_UMC4404__.RAST.CDS.2159.
Boundary reactions, cytoplasm, leaves the system: 4-Hydroxy-benzyl alcohol; 5-deoxyribose; Hydroquinone; Biotin.
Boundary reactions, extracellular, both ways: 1,2-Diacyl-sn-glycerol (dioctadecanoyl, n-C18:0); meso-2,6-Diaminoheptanedioate; 4-Aminobutanoate; L-cysteate(1-); Acetate; Acetaldehyde; N-acetyl-D-glucosamine; Adenosine; Adenosylcobalamin; D-alanine; L-alanine; L-alanyl-L-aspartate; L-alanyl-L-glutamine; L-alanyl-L-glutamate; L-alanylglycine; L-alanyl-L-histidine; L-alanyl-L-leucine; L-alanyl-L-threonine; Arbutin; L-arginine; Arsenobetaine; arsenite; arsenate; L-aspartate; (R)-3-hydroxybutyrate; Biotin; Butyrate; butanesulfonate; calcium(2+); Cob(I)alamin; Cob(II)alamin; Cadmium; cellobiose; L-cysteinylglycine; Methanethiol; Chloride; Carbon dioxide; Co2+; chromate; Cu2+; Cytidine; 2-deoxyadenosine; Deoxycytidine; Deoxyguanosine; Deoxyinosine; 2-deoxy-D-ribose; Deoxyuridine; ethanesulfonate; Ethanol; Fe2+; Fe3+; Ferrichrome; Formate; D-Fructose; galactitol; D-Glucosamine; glycolaldehyde; D-glucose; L-glutamate; Glycine; Glycyl-L-asparagine; Glycyl-L-aspartate; glycine betaine; Glycerol; Glycerol 3-phosphate; Gly-Cys; Glycyl-L-glutamine; Glycyl-L-glutamate; Glycylleucine; Glycyl-L-methionine; Glycylphenylalanine; Glycylproline; Glycyl-L-tyrosine; proton; Hydrogen; Water; hexanesulfonate; Hg2+; L-histidine; Hypoxanthine; L-isoleucine; Indole; Inosine; Isethionic acid; Isobutyrate, 2-Methylpropanoate; Isocaproate; Isovalerate, 3-Methylbutanoate; potassium; D-lactate; L-leucine; L-lysine; Maltose; D-Mannose; L-methionine; L-methionyl-L-alanine; magnesium; Mn2+; D-Mannitol; 3-(n-Morpholino)Propanesulfonic Acid; Menaquinone 7; methanesulfonate; Sodium; Nicotinate; Ammonium; O2; Ornithine; phenylacetate; Lead; L-phenylalanine; Protoheme; keto-phenylpyruvate; hydrogenphosphate; (R)-Pantothenate; Propionate; L-proline; Putrescine; Ubiquinone-8; D-ribose; Riboflavin; Salicin; D-glucitol; D-serine; L-serine; Siroheme; sulfate; Spermidine; Succinate; Sucrose; sulfoacetate; Taurine; Thiamin; L-threonine; Thymidine; Trehalose; L-tryptophan; L-tyrosine; uracil; Urea; Uridine; L-valine; Zinc.
Boundary reactions, cytoplasm, both ways: Produced biomass; Peptidoglycan polymer (n-1 subunits).